Pentose phosphate pathway in Pelagerythrobacter marensis

Class: Carbohydrate degradation. Proteins placed by automatic annotation (unreviewed entries).

Sub-pathway: D-glyceraldehyde 3-phosphate and beta-D-fructose 6-phosphate from D-ribose 5-phosphate and D-xylulose 5-phosphate (non-oxidative stage)
Step 2 of 3: transaldolase (EC 2.2.1.2). Genes: tal (AM2010_1493, A0A0G3XB38)
  D-sedoheptulose 7-phosphate + D-glyceraldehyde 3-phosphate = D-erythrose 4-phosphate + beta-D-fructose 6-phosphate [RHEA:17053]

Sub-pathway: D-ribulose 5-phosphate from D-glucose 6-phosphate (oxidative stage)
Step 1 of 3: glucose-6-phosphate dehydrogenase (NADP(+)) (EC 1.1.1.49); glucose-6-phosphate dehydrogenase [NAD(P)(+)] (EC 1.1.1.363). Genes: zwf (AM2010_258, A0A0G3X574)
  D-glucose 6-phosphate + NADP(+) = 6-phospho-D-glucono-1,5-lactone + NADPH + H(+) [RHEA:15841]
